Clusters of the STRING functional association network
Organism: Daphnia magna

Aromatic-L-amino-acid decarboxylase, and NNMT/PNMT/TEMT family: APZ42_026612, APZ42_026940, APZ42_014097, APZ42_022874, APZ42_016492
Selenocysteine synthesis, and seryl-tRNA aminoacylation: APZ42_027862, APZ42_011078, APZ42_013758, APZ42_012016, APZ42_027316
Mixed, incl. Citrulline metabolic process, and DNA integration: APZ42_019330, APZ42_030964, APZ42_014166, APZ42_011925, APZ42_034207
Respirasome: EOG090X0NBY, APZ42_028864, APZ42_032825, APZ42_029202, APZ42_020735, APZ42_023673, APZ42_017257, APZ42_025703, APZ42_028942, APZ42_032509, APZ42_019226, APZ42_027183, APZ42_022730, APZ42_030989, APZ42_020450, APZ42_028560, APZ42_024490, APZ42_018051, APZ42_025228, APZ42_020412, EOG090X05NZ, APZ42_003385, APZ42_003214, APZ42_006251, APZ42_014900, APZ42_014157, APZ42_014160, APZ42_014337, APZ42_013621, APZ42_013128, APZ42_012784, APZ42_011377, APZ42_011644, EOG090X0BXY, APZ42_010976, APZ42_005815, APZ42_005773, APZ42_004408, APZ42_003292, APZ42_003173, APZ42_002357, APZ42_002305, APZ42_032750, APZ42_032268, APZ42_030555, APZ42_028674, APZ42_028323, APZ42_028345, APZ42_027288, APZ42_025226, APZ42_025225, APZ42_021998, APZ42_021384, APZ42_019568, APZ42_018778, APZ42_018776, APZ42_018389, APZ42_016748, APZ42_016221
Respirasome: EOG090X0NBY, APZ42_028864, APZ42_032825, APZ42_029202, APZ42_020735, APZ42_023673, APZ42_025703, APZ42_028942, APZ42_032509, APZ42_019226, APZ42_027183, APZ42_022730, APZ42_020450, APZ42_028560, APZ42_024490, APZ42_018051, APZ42_025228, APZ42_020412, EOG090X05NZ, APZ42_003385, APZ42_006251, APZ42_014900, APZ42_014160, APZ42_013621, APZ42_013128, APZ42_012784, APZ42_011377, APZ42_011644, EOG090X0BXY, APZ42_010976, APZ42_005815, APZ42_005773, APZ42_004408, APZ42_003173, APZ42_002357, APZ42_002305, APZ42_032750, APZ42_032268, APZ42_030555, APZ42_028674, APZ42_028323, APZ42_028345, APZ42_027288, APZ42_025226, APZ42_025225, APZ42_021998, APZ42_021384, APZ42_019568, APZ42_018776, APZ42_018389, APZ42_016748, APZ42_016221
Mitochondrial respirasome: EOG090X0NBY, APZ42_028864, APZ42_032825, APZ42_029202, APZ42_020735, APZ42_023673, APZ42_025703, APZ42_028942, APZ42_032509, APZ42_019226, APZ42_027183, APZ42_020450, APZ42_028560, APZ42_024490, APZ42_018051, APZ42_025228, APZ42_020412, EOG090X05NZ, APZ42_014900, APZ42_014160, APZ42_013621, APZ42_013128, APZ42_012784, EOG090X0BXY, APZ42_010976, APZ42_005773, APZ42_002357, APZ42_002305, APZ42_032268, APZ42_030555, APZ42_028674, APZ42_028345, APZ42_027288, APZ42_021998, APZ42_019568, APZ42_018776, APZ42_018389, APZ42_016748, APZ42_016221
NADH dehydrogenase complex: EOG090X0NBY, APZ42_028864, APZ42_032825, APZ42_029202, APZ42_020735, APZ42_023673, APZ42_025703, APZ42_028942, APZ42_032509, APZ42_019226, APZ42_020450, APZ42_025228, APZ42_020412, EOG090X05NZ, APZ42_014900, APZ42_014160, APZ42_013621, APZ42_013128, EOG090X0BXY, APZ42_010976, APZ42_005773, APZ42_002305, APZ42_032268, APZ42_030555, APZ42_028345, APZ42_027288, APZ42_021998, APZ42_016748, APZ42_016221
NADH dehydrogenase complex: EOG090X0NBY, APZ42_028864, APZ42_032825, APZ42_029202, APZ42_020735, APZ42_023673, APZ42_025703, APZ42_028942, APZ42_032509, APZ42_019226, APZ42_020450, APZ42_020412, EOG090X05NZ, APZ42_014160, APZ42_013621, APZ42_013128, APZ42_010976, APZ42_032268, APZ42_030555, APZ42_028345, APZ42_027288, APZ42_021998, APZ42_016748, APZ42_016221
NADH dehydrogenase complex: EOG090X0NBY, APZ42_028864, APZ42_032825, APZ42_020735, APZ42_025703, APZ42_028942, APZ42_032509, APZ42_019226, APZ42_020450, APZ42_020412, APZ42_014160, APZ42_013128, APZ42_010976, APZ42_030555, APZ42_028345, APZ42_027288, APZ42_021998, APZ42_016748, APZ42_016221
NADH dehydrogenase complex assembly: EOG090X0NBY, APZ42_028864, APZ42_020735, APZ42_025703, APZ42_028942, APZ42_019226, APZ42_020450, APZ42_020412, APZ42_014160, APZ42_010976, APZ42_030555, APZ42_028345, APZ42_027288, APZ42_016748
NADH dehydrogenase complex: APZ42_032825, APZ42_032509, APZ42_013128, APZ42_021998, APZ42_016221
Mixed, incl. Thymidylate kinase, and [NiFe]-hydrogenase, large subunit: APZ42_029202, APZ42_023673, EOG090X05NZ, APZ42_013621, APZ42_032268
Mixed, incl. NuoE domain, and NADH dehydrogenase: APZ42_025228, APZ42_014900, EOG090X0BXY, APZ42_005773, APZ42_002305
Mitochondrial respiratory chain complex III, and Mitochondrial electron transport, cytochrome c to oxygen: APZ42_028560, APZ42_018051, APZ42_028674, APZ42_019568, APZ42_018776, APZ42_018389
NADH dehydrogenase (quinone) activity, and Cytochrome-c oxidase activity: APZ42_022730, APZ42_003385, APZ42_006251, APZ42_011377, APZ42_011644, APZ42_005815, APZ42_004408, APZ42_003173, APZ42_032750, APZ42_028323, APZ42_025226, APZ42_025225, APZ42_021384
Mixed, incl. NADH dehydrogenase, and 4Fe-4S binding domain: APZ42_022730, APZ42_003385, APZ42_006251, APZ42_004408, APZ42_021384
Mitochondrial respiratory chain complex IV: APZ42_017257, APZ42_030989, APZ42_014157, APZ42_014337, APZ42_018778
Formation of ATP by chemiosmotic coupling, and Zinc finger, C5HC2-type: APZ42_016485, EOG090X0BEK, APZ42_032059, APZ42_018744, APZ42_016083, APZ42_014978, EOG090X0JDB, APZ42_012677, APZ42_010337, APZ42_002229, APZ42_030246, APZ42_027414, EOG090X0JXG, APZ42_024301, APZ42_019720, APZ42_019948, APZ42_018781, APZ42_018918, APZ42_017975, APZ42_016903
Formation of ATP by chemiosmotic coupling: EOG090X0BEK, APZ42_032059, APZ42_018744, APZ42_016083, APZ42_014978, EOG090X0JDB, APZ42_002229, APZ42_030246, EOG090X0JXG, APZ42_024301, APZ42_019720, APZ42_019948, APZ42_018781, APZ42_017975, APZ42_016903
Proton-transporting ATP synthase complex: APZ42_032059, APZ42_018744, APZ42_016083, APZ42_014978, EOG090X0JDB, EOG090X0JXG, APZ42_024301, APZ42_019720, APZ42_019948, APZ42_018781
Proton-transporting ATP synthase complex, coupling factor F(o): APZ42_032059, APZ42_014978, EOG090X0JXG, APZ42_019720, APZ42_019948
NADH dehydrogenase complex assembly, and ECSIT: APZ42_029512, APZ42_024567, APZ42_031708, APZ42_015978, APZ42_015629, APZ42_014765, APZ42_003959, APZ42_003958, APZ42_034099, APZ42_026849, APZ42_020173
Mixed, incl. Complex I intermediate-associated protein 30 (CIA30), and ECSIT: APZ42_029512, APZ42_015629, APZ42_003958, APZ42_034099, APZ42_020173
Mixed, incl. Chitin catabolic process, and Respiratory chain complex IV assembly: APZ42_017128, APZ42_012794, APZ42_033011, APZ42_011471, APZ42_034338, APZ42_017988, APZ42_028703, APZ42_014351, APZ42_019196, APZ42_018793, EOG090X08JU, APZ42_017010, APZ42_022692, APZ42_016778, APZ42_018779, APZ42_027467, APZ42_018787, APZ42_031887, APZ42_015811, APZ42_014700, APZ42_002869, APZ42_005392, APZ42_030846, APZ42_015822, APZ42_014891, APZ42_014948, APZ42_013466, APZ42_011514, APZ42_007558, APZ42_007062, APZ42_005625, APZ42_004354, APZ42_004070, APZ42_002193, APZ42_001523, APZ42_000364, APZ42_000314, APZ42_034339, APZ42_034016, APZ42_034017, APZ42_032602, APZ42_032834, APZ42_031065, APZ42_030584, APZ42_028158, APZ42_025114, APZ42_024959, APZ42_024479, APZ42_023096, APZ42_021183, APZ42_020661, APZ42_019604, APZ42_019190, APZ42_019191, APZ42_017938, APZ42_017439
Chitin catabolic process, and Respiratory chain complex IV assembly: APZ42_012794, APZ42_033011, APZ42_011471, APZ42_017988, APZ42_028703, APZ42_014351, APZ42_019196, APZ42_018793, EOG090X08JU, APZ42_017010, APZ42_022692, APZ42_016778, APZ42_018779, APZ42_027467, APZ42_018787, APZ42_031887, APZ42_015811, APZ42_014700, APZ42_002869, APZ42_030846, APZ42_015822, APZ42_014891, APZ42_014948, APZ42_013466, APZ42_007558, APZ42_007062, APZ42_005625, APZ42_004354, APZ42_004070, APZ42_002193, APZ42_001523, APZ42_000364, APZ42_034339, APZ42_034016, APZ42_034017, APZ42_032602, APZ42_032834, APZ42_031065, APZ42_030584, APZ42_028158, APZ42_025114, APZ42_024959, APZ42_024479, APZ42_023096, APZ42_021183, APZ42_020661, APZ42_019604, APZ42_019190, APZ42_019191, APZ42_017938, APZ42_017439
Chitin catabolic process, and PAR basic leucine zipper protein: APZ42_012794, APZ42_033011, APZ42_017988, APZ42_028703, APZ42_018793, EOG090X08JU, APZ42_018779, APZ42_027467, APZ42_018787, APZ42_031887, APZ42_030846, APZ42_013466, APZ42_007558, APZ42_007062, APZ42_005625, APZ42_004354, APZ42_001523, APZ42_000364, APZ42_034016, APZ42_034017, APZ42_031065, APZ42_030584, APZ42_025114, APZ42_024959, APZ42_024479, APZ42_023096, APZ42_021183, APZ42_019604, APZ42_019190, APZ42_019191, APZ42_017439
Chitin catabolic process, and PAR basic leucine zipper protein: APZ42_017988, APZ42_028703, APZ42_018793, EOG090X08JU, APZ42_018779, APZ42_018787, APZ42_031887, APZ42_013466, APZ42_007558, APZ42_007062, APZ42_004354, APZ42_001523, APZ42_034017, APZ42_025114, APZ42_024959, APZ42_024479, APZ42_021183, APZ42_019190, APZ42_017439
Mixed, incl. PAR basic leucine zipper protein, and CCAAT/enhancer-binding protein C/EBP: APZ42_017988, APZ42_018793, EOG090X08JU, APZ42_018779, APZ42_018787, APZ42_031887, APZ42_004354, APZ42_025114, APZ42_024959, APZ42_024479, APZ42_017439
Mixed, incl. PAR basic leucine zipper protein, and Multicellular organism aging: APZ42_017988, EOG090X08JU, APZ42_018779, APZ42_018787, APZ42_031887, APZ42_024959
Glycosyl hydrolases family 18, and PAR basic leucine zipper protein: APZ42_028703, APZ42_013466, APZ42_007062, APZ42_001523, APZ42_021183
Glyco_18, and K48-linked polyubiquitin modification-dependent protein binding: APZ42_012794, APZ42_033011, APZ42_030846, APZ42_030584, APZ42_023096, APZ42_019191
Mixed, incl. Respiratory chain complex IV assembly, and Pumilio homology domain: APZ42_011471, APZ42_014351, APZ42_017010, APZ42_022692, APZ42_016778, APZ42_015811, APZ42_014700, APZ42_002869, APZ42_015822, APZ42_014891, APZ42_014948, APZ42_004070, APZ42_002193, APZ42_032602, APZ42_032834, APZ42_020661, APZ42_017938
Respiratory chain complex IV assembly, and Pumilio homology domain: APZ42_011471, APZ42_014351, APZ42_022692, APZ42_015811, APZ42_014700, APZ42_002869, APZ42_015822, APZ42_014891, APZ42_014948, APZ42_004070, APZ42_002193, APZ42_020661
Mixed, incl. Farnesyltranstransferase activity, and Cysteine alpha-hairpin motif superfamily: APZ42_011471, APZ42_015811, APZ42_014891, APZ42_002193, APZ42_020661
Mixed, incl. Aromatic amino acid hydroxylase, and Tetrahydrobiopterin metabolic process: APZ42_021048, APZ42_026375, APZ42_033838, APZ42_017874, APZ42_015860, APZ42_012098, APZ42_032905, APZ42_023577, APZ42_014512, APZ42_012034, APZ42_032798, APZ42_032889, APZ42_028632, APZ42_028080, APZ42_026783, APZ42_024734
Aromatic amino acid hydroxylase, and Tetrahydrobiopterin metabolic process: APZ42_033838, APZ42_017874, APZ42_015860, APZ42_012098, APZ42_032905, APZ42_023577, APZ42_012034, APZ42_032798, APZ42_032889, APZ42_028080, APZ42_026783
Tyrosine 3-monooxygenase-like, and Tetrahydrobiopterin metabolic process: APZ42_033838, APZ42_017874, APZ42_012098, APZ42_023577, APZ42_026783
Protein targeting to mitochondrion, and MICOS complex: EOG090X0MNL, EOG090X01A3, APZ42_033070, APZ42_013181, APZ42_034168, APZ42_014298, APZ42_029659, APZ42_017872, APZ42_032605, APZ42_027475, EOG090X0MSH, APZ42_020226, APZ42_016756, EOG090X03AJ, APZ42_019072, APZ42_020326, APZ42_001869, EOG090X0I05, APZ42_012465, APZ42_011427, APZ42_005877, APZ42_004988, APZ42_004175, APZ42_004174, APZ42_033479, APZ42_033049, APZ42_032349, APZ42_030558, EOG090X0HTT, APZ42_027315, APZ42_023975, APZ42_021693, APZ42_020328, APZ42_020233, APZ42_018910, APZ42_017745, APZ42_017079, APZ42_016799, APZ42_016449
Protein targeting to mitochondrion, and Intrinsic component of mitochondrial outer membrane: EOG090X0MNL, EOG090X01A3, APZ42_033070, APZ42_013181, APZ42_034168, APZ42_014298, APZ42_017872, APZ42_032605, APZ42_027475, EOG090X0MSH, EOG090X0I05, APZ42_012465, APZ42_011427, APZ42_004988, APZ42_033479, APZ42_033049, APZ42_030558, APZ42_027315, APZ42_023975, APZ42_021693, APZ42_020233, APZ42_018910, APZ42_017745, APZ42_017079, APZ42_016799
Protein insertion into mitochondrial inner membrane, and TIM23 mitochondrial import inner membrane translocase complex: EOG090X0MNL, APZ42_033070, APZ42_014298, APZ42_017872, APZ42_032605, APZ42_027475, EOG090X0MSH, EOG090X0I05, APZ42_011427, APZ42_004988, APZ42_033049, APZ42_027315, APZ42_021693, APZ42_020233, APZ42_017745
